Organism: Candidatus Jettenia caeni, genome GCA_030583625.1 (Planctomycetota); 6 of 8 orthologous groups of one pathway present.

- Zwf, Glucose-6-phosphate dehydrogenase (COG0364; EC 1.1.1.49): QY317_04875 (WKZ16641.1, 513 aa)
- Pgl, 6-phosphogluconolactonase (COG0363; EC 3.1.1.31): QY317_04880 (WKZ16642.1, 256 aa)
- Rpe, Ribulose-5-phosphate 3-epimerase (COG0036; EC 5.1.3.1): QY317_06440 (WKZ16944.1, 231 aa)
- RpiB, Ribose 5-phosphate isomerase B (COG0698; EC 5.3.1.6): QY317_04865 (WKZ16639.1, 160 aa), QY317_05085 (WKZ16682.1, 150 aa)
- TktA, Transketolase (COG0021; EC 2.2.1.1): QY317_13505 (WKZ14909.1, 675 aa)
- TalB, Transaldolase (COG0176; EC 2.2.1.2): QY317_11865 (WKZ14593.1, 215 aa), QY317_13500 (WKZ14908.1, 946 aa)
Not found in this genome: Gnd (COG0362), RpiA (COG0120)

Pathway or system: Pentose phosphate pathway.
